# Lysine degradation - Methylomonas methanica
KEGG pathway mmt00310
Organism: Methylomonas methanica (Prokaryotes > Bacteria > other Gammaproteobacteria > Methylomonas)
Derived from the reference map by orthology, which does not show that the pathway is active here.
Class: Metabolism > Amino acid metabolism

[Reactions]
- 5-Oxopentanoate <=> Glutarate. 5-Oxopentanoate + NAD+ + H2O <=> Glutarate + NADH + H+ (R02401, EC 1.2.1.20). Catalysed by succinate-semialdehyde dehydrogenase / glutarate-semialdehyde dehydrogenase: Metme_3693.
- [Dihydrolipoyllysine-residue succinyltransferase] S-glutaryldihydrolipoyllysine => Glutaryl-CoA. Glutaryl-CoA + Enzyme N6-(dihydrolipoyl)lysine <=> CoA + [Dihydrolipoyllysine-residue succinyltransferase] S-glutaryldihydrolipoyllysine (R02571, EC 2.3.1.61). Catalysed by 2-oxoglutarate dehydrogenase E2 component (dihydrolipoamide succinyltransferase): Metme_1899.
- Enzyme N6-(dihydrolipoyl)lysine => Enzyme N6-(lipoyl)lysine. Enzyme N6-(dihydrolipoyl)lysine + NAD+ <=> Enzyme N6-(lipoyl)lysine + NADH + H+ (R07618, EC 1.8.1.4). Catalysed by dihydrolipoyl dehydrogenase: Metme_4454.
- D-Lysine <=> 6-Amino-2-oxohexanoate. D-Lysine + 2-Oxo acid <=> 6-Amino-2-oxohexanoate + D-Amino acid (R02851, EC 2.6.1.21). Catalysed by D-alanine transaminase: Metme_1535.
